NAD(+) biosynthesis in Candidatus Kinetoplastidibacterium kentomonadis

Class: Cofactor biosynthesis. Proteins placed by automatic annotation (unreviewed entries).

Sub-pathway: nicotinate D-ribonucleotide from nicotinate
Step 1 of 1: nicotinate phosphoribosyltransferase (EC 6.3.4.21). Genes: pncB2 (CKSOR_00455, A0A3Q8ERQ8)
  5-phospho-alpha-D-ribose 1-diphosphate + nicotinate + ATP + H2O = nicotinate beta-D-ribonucleotide + ADP + phosphate + diphosphate [RHEA:36163]

Sub-pathway: deamido-NAD(+) from nicotinate D-ribonucleotide
Step 1 of 1: nicotinate-nucleotide adenylyltransferase (EC 2.7.7.18). Genes: nadD (CKSOR_00199, A0A3Q8EU05)
  nicotinate beta-D-ribonucleotide + ATP + H(+) = deamido-NAD(+) + diphosphate [RHEA:22860]

Sub-pathway: NAD(+) from deamido-NAD(+) (L-Gln route)
Step 1 of 1: NAD(+) synthase (glutamine-hydrolyzing) (EC 6.3.5.1). Genes: nadE (CKSOR_00287, A0A3S7J9R1)
  deamido-NAD(+) + L-glutamine + ATP + H2O = L-glutamate + AMP + diphosphate + NAD(+) + H(+) [RHEA:24384]
